A KEGG organism pathway
Organism: Chlorobium phaeovibrioides (Prokaryotes > Bacteria > Chlorobiota > Chlorobium)
The steps and any description are KEGG's general ones. This genome's genes are matched to them by orthology.

## Interactions and regulation (reference wiring, genes placed by orthology)
* Key: -> activation, -| inhibition, => induced expression, =| repressed expression, --- binding, -+- dissociation, ..> indirect effect, -/- lost interaction, ... state change.
* Orthophosphate is linked to the complex of Cvib_0994 [pstB] + Cvib_0995 [pstA] + Cvib_0996 [pstC] + Cvib_0997 [pstS]/Cvib_0998 [pstS] (relation type not given)
* Molybdate is linked to the complex of Cvib_0111 [modC]/Cvib_1494 [modC] + Cvib_0110 [modB]/Cvib_1493 [modB] + Cvib_0109 [modA]/Cvib_1492 [modA] (relation type not given)
* Lipoprotein is linked to the complex of Cvib_1296 [lolD]/Cvib_1485 [lolD] + Cvib_0873 [lolC_E_F] group (Cvib_0873 [lolC_E_F], Cvib_0874 [lolC_E_F], Cvib_1389 [lolC_E_F], Cvib_1544 [lolC_E_F]) + Cvib_0873 [lolC_E_F] group (relation type not given)
* Lipopolysaccharide is linked to the complex of Cvib_0353 [lptB] + Cvib_0444 [lptG] + Cvib_1109 [lptF] (relation type not given)
* Phospholipid is linked to the complex of Cvib_0489 [mlaF] + Cvib_0490 [mlaE] + Cvib_0488 [mlaD] (relation type not given)
* Adenosine/Inosine/Uridine is linked to the complex of Cvib_0906 [bmpA] + Cvib_1448 [nupC] + Cvib_0967 [nupA] + Cvib_0968 [nupB] (relation type not given)
* Zinc cation is linked to the complex of Cvib_0207 [znuC] + Cvib_0208 [znuB] + Cvib_0206 [znuA] (relation type not given)

## Genes
* Cvib_0109: molybdenum ABC transporter, periplasmic molybdate-binding protein [K02020]
* Cvib_1492: molybdenum ABC transporter, periplasmic molybdate-binding protein [K02020]
* Cvib_0110: molybdate ABC transporter, inner membrane subunit [K02018]
* Cvib_1493: molybdate ABC transporter, inner membrane subunit [K02018]
* Cvib_0111: molybdate ABC transporter, ATPase subunit [K02017; EC 7.3.2.5]
* Cvib_1494: molybdate ABC transporter, ATPase subunit [K02017; EC 7.3.2.5]
* Cvib_0488: Mammalian cell entry related domain protein [K02067]
* Cvib_0490: protein of unknown function DUF140 [K02066]
* Cvib_0489: ABC transporter related protein [K02065]
* Cvib_0906: nucleoside-binding protein [K07335]
* Cvib_0968: nucleoside ABC transporter membrane protein [K23535]
* Cvib_1448: nucleoside ABC transporter membrane protein [K23536]
* Cvib_0967: nucleoside ABC transporter ATP-binding protein [K23537]
* Cvib_0997: phosphate ABC transporter substrate-binding protein, PhoT family [K02040]
* Cvib_0998: phosphate ABC transporter substrate-binding protein, PhoT family [K02040]
* Cvib_0996: phosphate ABC transporter membrane protein 1, PhoT family [K02037]
* Cvib_0995: phosphate ABC transporter membrane protein 2, PhoT family [K02038]
* Cvib_0994: phosphate ABC transporter ATP-binding protein, PhoT family [K02036; EC 7.3.2.1]
* Cvib_0206: periplasmic solute binding protein [K09815]
* Cvib_0208: ABC-3 protein [K09816]
* Cvib_0207: ABC transporter related protein [K09817; EC 7.2.2.20]
* Cvib_0873: protein of unknown function DUF214 [K09808]
* Cvib_0874: protein of unknown function DUF214 [K09808]
* Cvib_1389: protein of unknown function DUF214 [K09808]
* Cvib_1544: protein of unknown function DUF214 [K09808]
* Cvib_1296: ABC transporter related protein [K09810; EC 7.6.2.-]
* Cvib_1485: ABC transporter related protein [K09810; EC 7.6.2.-]
* Cvib_1109: permease YjgP/YjgQ family protein [K07091]
* Cvib_0444: permease YjgP/YjgQ family protein [K11720]
* Cvib_0353: ABC transporter related protein [K06861; EC 7.5.2.5]
* Cvib_0478: cell division protein FtsX [K09811]
* Cvib_1198: cell division ATP-binding protein FtsE [K09812]
* Cvib_0672: ABC transporter related protein [K11085; EC 7.5.2.6]
* Cvib_1327: ABC transporter related protein [K18889]
* Cvib_1542: ABC transporter related protein [K18890]
* Cvib_0437: ABC transporter related protein [K12541]
* Cvib_0528: ABC transporter, transmembrane region, type 1 [K16012]
* Cvib_0529: ABC transporter, transmembrane region, type 1 [K16013]
* Cvib_0552: ABC transporter related protein [K05685; EC 7.6.2.-]

This pathway is ABC transporters - Chlorobium phaeovibrioides.
KEGG pathway pvi02010
Class: Environmental Information Processing > Membrane transport
